Organism: Gemmata obscuriglobus DSM 5831, genome GCF_003149495.1 (Planctomycetota); 5 of 8 orthologous groups of one pathway present.

- PdxB, 4-phosphoerythronate dehydrogenase (COG1052; EC 1.1.1.290): C1280_RS06450 (WP_010052305.1, 330 aa), C1280_RS16525 (WP_010038953.1, 309 aa), C1280_RS30220 (WP_010052697.1, 330 aa)
- dxs, Deoxyxylulose-5-phosphate synthase (COG1154; EC 2.2.1.7): C1280_RS36160 (WP_010047482.1, 636 aa)
- pdxA, 4-hydroxy-L-threonine phosphate dehydrogenase PdxA (COG1995; EC 1.1.1.262): C1280_RS21425 (WP_033198936.1, 320 aa)
- pdxJ, Pyridoxine 5'-phosphate synthase PdxJ (COG0854; EC 2.6.99.2): C1280_RS30775 (WP_010043685.1, 246 aa)
- pdxH, Pyridoxine/pyridoxamine 5'-phosphate oxidase (COG0259; EC 1.4.3.5): C1280_RS16020 (WP_010051708.1, 217 aa)
Not found in this genome: pdxK (COG2240), SNZ1 (COG0214), SNZ2 (COG0311)

Pathway or system: Pyridoxal phosphate biosynthesis.
